Predicted complex CCDC9-CHTOP
Organism: Homo sapiens
Complex Portal accession: CPX-22484

Components:
1. CCDC9 (Coiled-coil domain-containing protein 9, UniProt Q9Y3X0)
2. CHTOP (Chromatin target of PRMT1 protein, UniProt Q9Y3Y2)

hu.MAP: huMAP3_01567.1
Evidence: machine learning method evidence used in automatic assertion (ECO:0008004)